Organism: Sorghum bicolor
Source: MapMan bin assignment (PLAZA 5.0)

Cysteine desulfurase component NFS2 (2):
- LOC110435565 (cysteine desulfurase 1, chloroplastic-like)
- Sobic.004G132600

Component (1):
LOC110433819

Cysteine desulfurase activator component (1):
- LOC8086163 (quinolinate synthase, chloroplastic)

MapMan bin: Coenzyme metabolism > iron-sulfur cluster assembly machinery > plastidial SUF system > assembly phase > SUF-SE sulfur transfer complex
Identifier: 7.11.1.1.2
Parent bin: Coenzyme metabolism > iron-sulfur cluster assembly machinery > plastidial SUF system > assembly phase
Child terms with annotated genes: Coenzyme metabolism > iron-sulfur cluster assembly machinery > plastidial SUF system > assembly phase > SUF-SE sulfur transfer complex > cysteine desulfurase component NFS2 (2); Coenzyme metabolism > iron-sulfur cluster assembly machinery > plastidial SUF system > assembly phase > SUF-SE sulfur transfer complex > component SUF-E1 (1); Coenzyme metabolism > iron-sulfur cluster assembly machinery > plastidial SUF system > assembly phase > SUF-SE sulfur transfer complex > cysteine desulfurase activator component SUF-E2/3 (1)
